Valine, leucine and isoleucine degradation in Terrimonas ferruginea DSM 30193
Subsystem of EMBL GEMs Terrimonas ferruginea DSM 30193, a genome-scale metabolic model of Terrimonas ferruginea DSM 30193. It holds 4 reactions and 3 genes.
The model file names no subsystems; reactions are grouped by the subsystem or pathway that their identifiers have in BiGG, VMH, KEGG or MetaCyc, so a group may be only a fragment of its pathway.

1. 3-hydroxyacyl-CoA dehydratase (3-hydroxyisobutyryl-CoA) (mitochondria), EC 4.2.1.17
   H2O + 2-Methylprop-2-enoyl-CoA -> (S)-3-Hydroxyisobutyryl-CoA  (cytosol)

2. 2 Methylprop 2 enoyl CoA  2 Methylbut 2 enoyl CoA, EC 4.2.1.17
   H2O + Trans-2-Methylbut-2-enoyl-CoA <-> (S)-3-Hydroxy-2-methylbutyryl-CoA  (cytosol)
   Genes: WP_038008278.1

3. 3 hydroxyacyl CoA dehydrogenase  2 Methylacetoacetyl CoA, EC 1.1.1.35
   NAD+ + (S)-3-Hydroxy-2-methylbutyryl-CoA <-> H+ + NADH + 2-Methyl-3-acetoacetyl-CoA  (cytosol)
   Genes: WP_028787980.1

4. 2-Methylacetyl-CoA thiolase, EC 2.3.1.9
   CoA + 2-Methyl-3-acetoacetyl-CoA -> Acetyl-CoA + Propanoyl-CoA  (cytosol)
   Genes: WP_028788370.1

Genes: WP_038008278.1, WP_028787980.1, WP_028788370.1